EMBL GEMs Loktanella salsilacus DSM 16199: Inorganic Ion Transport and Metabolism
Organism: Loktanella salsilacus DSM 16199
42 reactions and 37 genes.
The model file names no subsystems; reactions are grouped by the subsystem or pathway that their identifiers have in BiGG, VMH, KEGG or MetaCyc, so a group may be only a fragment of its pathway.

1. Calcium / sodium antiporter (1:1)
   Calcium [cytosol] + Sodium [periplasm] <=> Sodium [cytosol] + Calcium [periplasm]
   Genes: WP_090189110.1

2. Chloride transport out via proton antiport (2:1) (periplasm)
   H+ [cytosol] + 2 Chloride [periplasm] => 2 Chloride [cytosol] + H+ [periplasm]

3. Cobalt (Co+2) ABC transporter (periplasm)
   ATP [cytosol] + Co2+ [cytosol] + H2O [cytosol] => ADP [cytosol] + H+ [cytosol] + Phosphate [cytosol] + Co2+ [periplasm]
   Genes: WP_090189605.1 or WP_090191710.1

4. Cobalt (Co+2) transport out via proton antiport (periplasm)
   Co2+ [cytosol] + H+ [periplasm] => H+ [cytosol] + Co2+ [periplasm]
   Genes: KBW81_RS01915

5. Cuprous Oxidase (Cu+1), EC 1.16.3
   4 Cu+ + 4 H+ + O2 => 4 Cu2+ + 2 H2O  (periplasm)
   Genes: WP_090191480.1 or WP_090191533.1

6. Copper (Cu+2) ABC transporter (periplasm), EC 3.6.3.4
   ATP [cytosol] + Cu2+ [cytosol] + H2O [cytosol] => ADP [cytosol] + H+ [cytosol] + Phosphate [cytosol] + Cu2+ [periplasm]
   Genes: WP_090191685.1 or WP_090191710.1

7. FMNH2-dependent monooxygenase, EC 1.14.14.5
   Reduced FMN + Isethionic acid + O2 => FMN + Glycolaldehyde + H+ + H2O + Sulfite  (cytosol)
   Genes: WP_090189760.1

8. FMNH2-dependent monooxygenase (methanesulfonate), EC 1.14.14.5
   Reduced FMN + Methanesulfonate + O2 => Formaldehyde + FMN + H+ + H2O + Sulfite  (cytosol)
   Genes: WP_090189760.1

9. FMNH2-dependent monooxygenase (ethanesulfonate)
   Ethanesulfonate + Reduced FMN + O2 => Acetaldehyde + FMN + H+ + H2O + Sulfite  (cytosol)
   Genes: WP_090189760.1

10. FMNH2-dependent monooxygenase (butanesulfonate), EC 1.14.14.5
   Butanesulfonate + Reduced FMN + O2 => Butanal + FMN + H+ + H2O + Sulfite  (cytosol)
   Genes: WP_090189760.1

11. FMNH2-dependent monooxygenase (sulfoacetate)
   Reduced FMN + O2 + Sulfoacetate => FMN + Glyoxylate + H+ + H2O + Sulfite  (cytosol)
   Genes: WP_090189760.1

12. Fe-enterobactin transport via ABC system (periplasm), EC 3.6.3.34
   ATP [cytosol] + H2O [cytosol] + Fe-enterobactin [periplasm] => ADP [cytosol] + Fe-enterobactin [cytosol] + H+ [cytosol] + Phosphate [cytosol]

13. Fe-enterobactin reduction (Fe(III)-unloading)
   FADH2 + 2 Fe-enterobactin => 2 Enterochelin + FAD + 2 Fe2+ + 2 H+  (cytosol)

14. Iron (Fe+2) transport out via proton antiport (periplasm)
   Fe2+ [cytosol] + H+ [periplasm] => H+ [cytosol] + Fe2+ [periplasm]
   Genes: KBW81_RS01915

15. Iron (II) transport via ABC system (periplasm)
   ATP [cytosol] + H2O [cytosol] + Fe2+ [periplasm] => ADP [cytosol] + Fe2+ [cytosol] + H+ [cytosol] + Phosphate [cytosol]
   Genes: obgE or WP_090185864.1

16. Iron (II) transport in via proton symport (periplasm)
   Fe2+ [periplasm] + H+ [periplasm] => Fe2+ [cytosol] + H+ [cytosol]
   Genes: KBW81_RS04460

17. Ferroxidase, EC 1.16.3.1
   4 Fe2+ + 4 H+ + O2 => 4 Fe3+ + 2 H2O  (periplasm)
   Genes: WP_090191480.1 or WP_090191533.1

18. Iron (III) transport via ABC system (periplasm to cytoplasm), EC 3.6.3.30
   ATP [cytosol] + H2O [cytosol] + Fe3+ [periplasm] => ADP [cytosol] + Fe3+ [cytosol] + H+ [cytosol] + Phosphate [cytosol]
   Genes: WP_090184246.1 and WP_090185367.1 and KBW81_RS09270

19. Enterochelin transport (secretion periplasm)
   Enterochelin [periplasm] + H+ [periplasm] => H+ [cytosol] + Enterochelin [extracellular space]
   Genes: KBW81_RS11880

20. Mercury (Hg+2) ABC transporter (periplasm)
   ATP [cytosol] + H2O [cytosol] + Hg2+ [cytosol] => ADP [cytosol] + H+ [cytosol] + Phosphate [cytosol] + Hg2+ [periplasm]
   Genes: WP_090191710.1

21. Mercury (Hg+2) transport out via proton antiport (periplasm)
   Hg2+ [cytosol] + H+ [periplasm] => H+ [cytosol] + Hg2+ [periplasm]
   Genes: KBW81_RS01915

22. Molybdate transport via ABC system (periplasm), EC 3.6.3.29
   ATP [cytosol] + H2O [cytosol] + Molybdate [periplasm] => ADP [cytosol] + H+ [cytosol] + Molybdate [cytosol] + Phosphate [cytosol]
   Genes: WP_090185809.1 and WP_090185812.1 and WP_090185815.1

23. Sodium transport out via proton antiport (cytoplasm to periplasm)
   Sodium [cytosol] + H+ [periplasm] => H+ [cytosol] + Sodium [periplasm]
   Genes: WP_090183849.1 or KBW81_RS06755 or WP_090187656.1 or WP_090189783.1

24. Ammonia reversible transport (periplasm)
   Ammonium [periplasm] <=> Ammonium [cytosol]
   Genes: KBW81_RS12425 (can also be spontaneous)

25. Nickle (Ni+2) ABC transporter (periplasm), EC 3.6.3.24
   ATP [cytosol] + H2O [cytosol] + Nickel [cytosol] => ADP [cytosol] + H+ [cytosol] + Phosphate [cytosol] + Nickel [periplasm]
   Genes: WP_090191710.1

26. Nickle (Ni+2) transport out via proton antiport (periplasm)
   Nickel [cytosol] + H+ [periplasm] => H+ [cytosol] + Nickel [periplasm]
   Genes: KBW81_RS01915

27. Nitrite transport in via proton symport, reversible (periplasm)
   H+ [periplasm] + Nitrite [periplasm] <=> H+ [cytosol] + Nitrite [cytosol]
   Genes: WP_090188846.1

28. O2 transport via diffusion (periplasm)
   O2 [periplasm] <=> O2 [cytosol]
   Genes: none (spontaneous)

29. Salmochelin S4 Fe III transport via ABC system periplasm
   ATP [cytosol] + H2O [cytosol] + Salmochelin-S4-Fe-III [periplasm] => ADP [cytosol] + H+ [cytosol] + Phosphate [cytosol] + Salmochelin-S4-Fe-III [cytosol]

30. Salmochelin S4 Fe III reduction Fe III unloading
   FADH2 + 2 Salmochelin-S4-Fe-III => FAD + 2 Fe2+ + 2 H+ + 2 Salmochelin-S4  (cytosol)

31. Salmochelin S4 transport secretion periplasm
   H+ [periplasm] + Salmochelin-S4 [periplasm] => H+ [cytosol] + Salmochelin-S4 [extracellular space]

32. Sulfate transport via ABC system (periplasm), EC 3.6.3.25
   ATP [cytosol] + H2O [cytosol] + Sulfate [periplasm] => ADP [cytosol] + H+ [cytosol] + Phosphate [cytosol] + Sulfate [cytosol]
   Genes: WP_090185809.1 and WP_090185812.1 and WP_090185815.1

33. Cadmium (Cd+2) ABC transporter (periplasm), EC 3.6.3.46
   ATP [cytosol] + Cadmium [cytosol] + H2O [cytosol] => ADP [cytosol] + H+ [cytosol] + Phosphate [cytosol] + Cadmium [periplasm]
   Genes: WP_090191710.1

34. Cadmium (+2) transport in via permease (no H+)
   Cadmium [periplasm] => Cadmium [cytosol]

35. Cadmium (Cd+2) transport out via proton antiport (periplasm)
   Cadmium [cytosol] + H+ [periplasm] => H+ [cytosol] + Cadmium [periplasm]
   Genes: KBW81_RS01915

36. Potassium transport in via proton symport (periplasm)
   H+ [periplasm] + Potassium [periplasm] => H+ [cytosol] + Potassium [cytosol]
   Genes: WP_090184564.1 or trkA or WP_090190266.1 or (trkA and KBW81_RS10815)

37. Potassium transport out via proton antiport (periplasm)
   Potassium [cytosol] + H+ [periplasm] => H+ [cytosol] + Potassium [periplasm]
   Genes: WP_090183849.1 or KBW81_RS04515 or WP_090189783.1 or WP_090190761.1

38. Manganese (Mn+2) transport out via proton antiport (periplasm)
   Mn2+ [cytosol] + H+ [periplasm] => H+ [cytosol] + Mn2+ [periplasm]
   Genes: KBW81_RS01915

39. Manganese Mn2 transport via ABC system periplasm, EC 3.6.3.35
   ATP [cytosol] + H2O [cytosol] + Mn2+ [periplasm] => ADP [cytosol] + H+ [cytosol] + Mn2+ [cytosol] + Phosphate [cytosol]
   Genes: WP_090191744.1 and WP_090191745.1 and WP_090191746.1 and WP_090191763.1

40. Zinc (Zn+2) ABC transporter, efflux (periplasm), EC 3.6.3.5
   ATP [cytosol] + H2O [cytosol] + Zinc [cytosol] => ADP [cytosol] + H+ [cytosol] + Phosphate [cytosol] + Zinc [periplasm]
   Genes: WP_090189605.1 or WP_090191710.1

41. Zinc (Zn+2) transport via ABC system (periplasm), EC 3.6.3.5
   ATP [cytosol] + H2O [cytosol] + Zinc [periplasm] => ADP [cytosol] + H+ [cytosol] + Phosphate [cytosol] + Zinc [cytosol]
   Genes: WP_090186751.1 and WP_090186753.1 and WP_090186758.1

42. Zinc (Zn+2) transport out via proton antiport (periplasm)
   Zinc [cytosol] + H+ [periplasm] => H+ [cytosol] + Zinc [periplasm]
   Genes: KBW81_RS01915

Genes: WP_090189110.1, WP_090191710.1, KBW81_RS01915, WP_090189605.1, WP_090191480.1, WP_090191533.1, WP_090191685.1, WP_090189760.1, obgE, WP_090185864.1, KBW81_RS04460, WP_090184246.1, WP_090185367.1, KBW81_RS09270, KBW81_RS11880, WP_090184564.1, trkA, WP_090190266.1, KBW81_RS10815, WP_090183849.1, KBW81_RS04515, WP_090189783.1, WP_090190761.1, WP_090191744.1, WP_090191745.1, WP_090191746.1, WP_090191763.1, WP_090185809.1, WP_090185812.1, WP_090185815.1, KBW81_RS06755, WP_090187656.1, KBW81_RS12425, WP_090188846.1, WP_090186751.1, WP_090186753.1, WP_090186758.1